Clusters of the STRING functional association network
Organism: Pseudomonas aeruginosa

Mixed, incl. Outer membrane protein/outer membrane enzyme PagP, beta-barrel, and DedA family: PA0921 (Hypothetical protein); oprH (PhoP/Q and low Mg2+ inducible outer membrane protein H1 precursor); phoP (Two-component response regulator PhoP); phoQ (Two-component sensor PhoQ); PA1343 (Hypothetical protein); PA4010 (Hypothetical protein); PA4011 (Hypothetical protein); pagL (Lipid A 3-O-deacylase)
Polyamine biosynthesis, and Amino acid salvage: aguA (Agmatine deiminase); aguB (N-carbamoylputrescine amidohydrolase); speD (S-adenosylmethionine decarboxylase proenzyme); PA1682 (Probable MFS metabolite transporter); mtnB (Probable sugar aldolase); mtnD (1,2-dihydroxy-3-keto-5-methylthiopentene dioxygenase MtnD); masA (Enolase-phosphatase E-1); speE (Spermidine synthase); PA2842 (Hypothetical protein); PA3004 (5-methylthioadenosine phosphorylase MtnP); mtnA (5-methylthioribose-1-phosphate isomerase MtnA); PA3170 (Conserved hypothetical protein); speC (Ornithine decarboxylase); speH (Hypothetical protein); speE2 (Hypothetical protein); speA-2 (Biosynthetic arginine decarboxylase)
Polyamine biosynthesis, and Orn/DAP/Arg decarboxylase 2, C-terminal: aguA (Agmatine deiminase); aguB (N-carbamoylputrescine amidohydrolase); speD (S-adenosylmethionine decarboxylase proenzyme); speE (Spermidine synthase); speC (Ornithine decarboxylase); speH (Hypothetical protein); speE2 (Hypothetical protein); speA-2 (Biosynthetic arginine decarboxylase)
L-methionine salvage from S-adenosylmethionine: PA1682 (Probable MFS metabolite transporter); mtnB (Probable sugar aldolase); mtnD (1,2-dihydroxy-3-keto-5-methylthiopentene dioxygenase MtnD); masA (Enolase-phosphatase E-1); mtnA (5-methylthioribose-1-phosphate isomerase MtnA)
Mostly uncharacterized, incl. Amyloid fibril formation, and Alpha/beta hydrolase fold: PA0165 (Hypothetical protein); PA0255 (Conserved hypothetical protein); desA (Delta-9 fatty acid desaturase, DesA); aguR (Transcriptional regulator AguR); PA0358 (Hypothetical protein); PA0599 (Hypothetical protein); phaG (Probable transferase); PA1106 (Hypothetical protein); PA1462 (Probable plasmid partitioning protein); PA1465 (Hypothetical protein); PA1539 (Hypothetical protein); PA1612 (Hypothetical protein); PA1613 (Hypothetical protein); PA1627 (Probable transcriptional regulator); PA1951 (Hypothetical protein); PA1952 (Hypothetical protein); PA1953 (Hypothetical protein); PA1954 (Hypothetical protein); PA1955 (Hypothetical protein); PA1957 (Hypothetical protein); PA1958 (Probable transporter); bacA (Bacitracin resistance protein); PA1960 (Hypothetical protein); PA2057 (Hypothetical protein); PA2760 (Probable outer membrane protein precursor); PA2761 (Hypothetical protein); sulA (Hypothetical protein); PA3069 (Hypothetical protein); PA3268 (Probable TonB-dependent receptor); PA3353 (Hypothetical protein); PA3436 (Hypothetical protein); PA3483 (Hypothetical protein); PA3955 (Hypothetical protein); ssb (Single-stranded DNA-binding protein); PA4233 (Probable major facilitator superfamily (MFS) transporter); PA4476 (Hypothetical protein); PA4543 (Conserved hypothetical protein); PA4684 (Hypothetical protein); PA4685 (Hypothetical protein); PA4686 (Hypothetical protein); PA4955 (Hypothetical protein); PA5037 (Hypothetical protein); priA (Primosomal protein N); phaC1 (Poly(3-hydroxyalkanoic acid) synthase 1); phaD (Poly(3-hydroxyalkanoic acid) depolymerase); phaC2 (Poly(3-hydroxyalkanoic acid) synthase 2); PA5059 (Probable transcriptional regulator); phaF (Polyhydroxyalkanoate synthesis protein PhaF); PA5061 (Conserved hypothetical protein); PA5062 (Conserved hypothetical protein); PA5299 (Hypothetical protein); PA5346 (Hypothetical protein); PA5364 (Probable two-component response regulator)
Mixed, incl. Amyloid fibril formation, and Alpha/beta hydrolase fold: PA0165 (Hypothetical protein); PA0255 (Conserved hypothetical protein); aguR (Transcriptional regulator AguR); PA0599 (Hypothetical protein); phaG (Probable transferase); PA1106 (Hypothetical protein); PA1462 (Probable plasmid partitioning protein); PA1465 (Hypothetical protein); PA1951 (Hypothetical protein); PA1952 (Hypothetical protein); PA1953 (Hypothetical protein); PA1954 (Hypothetical protein); PA1955 (Hypothetical protein); PA1957 (Hypothetical protein); PA1958 (Probable transporter); bacA (Bacitracin resistance protein); PA1960 (Hypothetical protein); PA2057 (Hypothetical protein); PA2760 (Probable outer membrane protein precursor); PA2761 (Hypothetical protein); sulA (Hypothetical protein); PA3069 (Hypothetical protein); PA3268 (Probable TonB-dependent receptor); PA3353 (Hypothetical protein); PA3436 (Hypothetical protein); PA3483 (Hypothetical protein); PA3955 (Hypothetical protein); PA4543 (Conserved hypothetical protein); PA4684 (Hypothetical protein); PA4685 (Hypothetical protein); PA4686 (Hypothetical protein); PA4955 (Hypothetical protein); PA5037 (Hypothetical protein); phaC1 (Poly(3-hydroxyalkanoic acid) synthase 1); phaD (Poly(3-hydroxyalkanoic acid) depolymerase); phaC2 (Poly(3-hydroxyalkanoic acid) synthase 2); PA5059 (Probable transcriptional regulator); phaF (Polyhydroxyalkanoate synthesis protein PhaF); PA5061 (Conserved hypothetical protein); PA5062 (Conserved hypothetical protein); PA5299 (Hypothetical protein); PA5346 (Hypothetical protein); PA5364 (Probable two-component response regulator)
Mixed, incl. Amyloid fibril formation, and Alpha/beta hydrolase fold: PA0165 (Hypothetical protein); PA0255 (Conserved hypothetical protein); aguR (Transcriptional regulator AguR); PA0599 (Hypothetical protein); phaG (Probable transferase); PA1106 (Hypothetical protein); PA1462 (Probable plasmid partitioning protein); PA1465 (Hypothetical protein); PA1951 (Hypothetical protein); PA1952 (Hypothetical protein); PA1953 (Hypothetical protein); PA1954 (Hypothetical protein); PA1955 (Hypothetical protein); PA1957 (Hypothetical protein); PA1958 (Probable transporter); bacA (Bacitracin resistance protein); PA1960 (Hypothetical protein); PA2760 (Probable outer membrane protein precursor); PA2761 (Hypothetical protein); sulA (Hypothetical protein); PA3069 (Hypothetical protein); PA3268 (Probable TonB-dependent receptor); PA3353 (Hypothetical protein); PA3436 (Hypothetical protein); PA3955 (Hypothetical protein); PA4543 (Conserved hypothetical protein); PA4684 (Hypothetical protein); PA4685 (Hypothetical protein); PA4686 (Hypothetical protein); PA4955 (Hypothetical protein); PA5037 (Hypothetical protein); phaC1 (Poly(3-hydroxyalkanoic acid) synthase 1); phaD (Poly(3-hydroxyalkanoic acid) depolymerase); phaC2 (Poly(3-hydroxyalkanoic acid) synthase 2); phaF (Polyhydroxyalkanoate synthesis protein PhaF); PA5346 (Hypothetical protein); PA5364 (Probable two-component response regulator)
Mixed, incl. Alpha/beta hydrolase fold, and HDOD domain: PA0165 (Hypothetical protein); PA0255 (Conserved hypothetical protein); aguR (Transcriptional regulator AguR); PA0599 (Hypothetical protein); phaG (Probable transferase); PA1106 (Hypothetical protein); PA1462 (Probable plasmid partitioning protein); PA1465 (Hypothetical protein); PA2760 (Probable outer membrane protein precursor); PA2761 (Hypothetical protein); sulA (Hypothetical protein); PA3069 (Hypothetical protein); PA3268 (Probable TonB-dependent receptor); PA3353 (Hypothetical protein); PA3436 (Hypothetical protein); PA3955 (Hypothetical protein); PA4543 (Conserved hypothetical protein); PA4684 (Hypothetical protein); PA4685 (Hypothetical protein); PA4686 (Hypothetical protein); PA4955 (Hypothetical protein); PA5037 (Hypothetical protein); phaC1 (Poly(3-hydroxyalkanoic acid) synthase 1); phaD (Poly(3-hydroxyalkanoic acid) depolymerase); phaC2 (Poly(3-hydroxyalkanoic acid) synthase 2); phaF (Polyhydroxyalkanoate synthesis protein PhaF); PA5346 (Hypothetical protein); PA5364 (Probable two-component response regulator)
Mixed, incl. Alpha/beta hydrolase fold, and HDOD domain: PA0165 (Hypothetical protein); PA0255 (Conserved hypothetical protein); PA0599 (Hypothetical protein); phaG (Probable transferase); PA1106 (Hypothetical protein); PA1462 (Probable plasmid partitioning protein); PA1465 (Hypothetical protein); sulA (Hypothetical protein); PA3268 (Probable TonB-dependent receptor); PA3353 (Hypothetical protein); PA3955 (Hypothetical protein); PA4684 (Hypothetical protein); PA4685 (Hypothetical protein); PA4686 (Hypothetical protein); PA4955 (Hypothetical protein); PA5037 (Hypothetical protein); phaC1 (Poly(3-hydroxyalkanoic acid) synthase 1); phaD (Poly(3-hydroxyalkanoic acid) depolymerase); phaC2 (Poly(3-hydroxyalkanoic acid) synthase 2); phaF (Polyhydroxyalkanoate synthesis protein PhaF); PA5346 (Hypothetical protein); PA5364 (Probable two-component response regulator)
Mostly uncharacterized, incl. HDOD domain, and Nucleoside-specific channel-forming protein, Tsx-like superfamily: PA0165 (Hypothetical protein); PA0255 (Conserved hypothetical protein); PA0599 (Hypothetical protein); PA1106 (Hypothetical protein); PA1462 (Probable plasmid partitioning protein); PA1465 (Hypothetical protein); sulA (Hypothetical protein); PA3268 (Probable TonB-dependent receptor); PA3353 (Hypothetical protein); PA3955 (Hypothetical protein); PA4684 (Hypothetical protein); PA4685 (Hypothetical protein); PA4686 (Hypothetical protein); PA4955 (Hypothetical protein); PA5037 (Hypothetical protein); PA5346 (Hypothetical protein); PA5364 (Probable two-component response regulator)
Mixed, incl. Negative regulation of cell division, and SPOR domain: PA0599 (Hypothetical protein); sulA (Hypothetical protein); PA3353 (Hypothetical protein); PA3955 (Hypothetical protein); PA5037 (Hypothetical protein)
Mixed, incl. HDOD domain: PA0255 (Conserved hypothetical protein); PA4684 (Hypothetical protein); PA4685 (Hypothetical protein); PA4686 (Hypothetical protein); PA4955 (Hypothetical protein)
Poly-hydroxybutyrate metabolic process, and Poly granule associated: phaG (Probable transferase); phaC1 (Poly(3-hydroxyalkanoic acid) synthase 1); phaD (Poly(3-hydroxyalkanoic acid) depolymerase); phaC2 (Poly(3-hydroxyalkanoic acid) synthase 2); phaF (Polyhydroxyalkanoate synthesis protein PhaF)
Amyloid fibril formation: PA1951 (Hypothetical protein); PA1952 (Hypothetical protein); PA1953 (Hypothetical protein); PA1954 (Hypothetical protein); PA1955 (Hypothetical protein)
Mixed, incl. Poly granule associated, and Acetyl-CoA hydrolase/transferase: PA2057 (Hypothetical protein); PA3483 (Hypothetical protein); PA5059 (Probable transcriptional regulator); PA5061 (Conserved hypothetical protein); PA5062 (Conserved hypothetical protein); PA5299 (Hypothetical protein)
Mixed, incl. ABC transporter, substrate-binding protein, and Oxidoreductase activity, acting on paired donors, with oxidation of a pair of donors resulting in the reduction of molecular oxygen to two molecules of water: desA (Delta-9 fatty acid desaturase, DesA); PA0358 (Hypothetical protein); PA1539 (Hypothetical protein); PA1612 (Hypothetical protein); PA1613 (Hypothetical protein); PA1627 (Probable transcriptional regulator); PA4476 (Hypothetical protein)
Mixed, incl. Protein of unknown function DUF1329, and Protein of unknown function DUF1302: PA0383 (Conserved hypothetical protein); PA0850 (Hypothetical protein); braB (Branched chain amino acid transporter); PA1591 (Hypothetical protein); PA3079 (Hypothetical protein); PA3080 (Hypothetical protein); PA3081 (Conserved hypothetical protein); gbt (Glycine betaine transmethylase); PA3281 (Hypothetical protein); PA3282 (Hypothetical protein); PA3283 (Conserved hypothetical protein); PA3284 (Hypothetical protein); PA3421 (Conserved hypothetical protein); PA3422 (Hypothetical protein); PA3921 (Probable transcriptional regulator); PA3922 (Conserved hypothetical protein); PA3923 (Hypothetical protein); PA3924 (Probable medium-chain acyl-CoA ligase); PA4100 (Probable dehydrogenase); bfmR (BfmR); bfmS (BfmS); PA4103 (Hypothetical protein); PA4104 (Conserved hypothetical protein); PA4105 (Hypothetical protein); PA4106 (Conserved hypothetical protein); PA4107 (Hypothetical protein); msrQ (Hypothetical protein); msrP (Conserved hypothetical protein)
Mixed, incl. Putative DNA-binding domain, and Protein of unknown function (DUF692): PA3281 (Hypothetical protein); PA3282 (Hypothetical protein); PA3283 (Conserved hypothetical protein); PA3284 (Hypothetical protein); PA4100 (Probable dehydrogenase); bfmR (BfmR); bfmS (BfmS); PA4103 (Hypothetical protein); PA4104 (Conserved hypothetical protein); PA4105 (Hypothetical protein); PA4106 (Conserved hypothetical protein); PA4107 (Hypothetical protein); msrQ (Hypothetical protein); msrP (Conserved hypothetical protein)
Mixed, incl. Putative DNA-binding domain, and EF-Hand 1, calcium-binding site: PA4103 (Hypothetical protein); PA4104 (Conserved hypothetical protein); PA4105 (Hypothetical protein); PA4106 (Conserved hypothetical protein); PA4107 (Hypothetical protein)
Mixed, incl. Protein repair, and Putative DNA-binding domain: PA3281 (Hypothetical protein); PA3282 (Hypothetical protein); PA3283 (Conserved hypothetical protein); PA3284 (Hypothetical protein); msrQ (Hypothetical protein); msrP (Conserved hypothetical protein)
Mixed, incl. Protein of unknown function DUF1329, and Protein of unknown function DUF1302: PA0383 (Conserved hypothetical protein); PA0850 (Hypothetical protein); PA3079 (Hypothetical protein); PA3080 (Hypothetical protein); PA3081 (Conserved hypothetical protein); gbt (Glycine betaine transmethylase); PA3421 (Conserved hypothetical protein); PA3422 (Hypothetical protein); PA3921 (Probable transcriptional regulator); PA3922 (Conserved hypothetical protein); PA3923 (Hypothetical protein); PA3924 (Probable medium-chain acyl-CoA ligase)
Mixed, incl. Ami_3, and EF-G domain III/V-like: PA4940 (Conserved hypothetical protein); hflX (Probable GTP-binding protein); miaA (Delta 2-isopentenylpyrophosphate transferase); amiB (N-acetylmuramoyl-L-alanine amidase); nnrD (Conserved hypothetical protein)
Protein of unknown function DUF1302, and Protein of unknown function DUF1329: PA3079 (Hypothetical protein); PA3080 (Hypothetical protein); PA3081 (Conserved hypothetical protein); gbt (Glycine betaine transmethylase); PA3421 (Conserved hypothetical protein); PA3422 (Hypothetical protein)
Mixed, incl. Alpha/beta hydrolase fold-1, and MalT-like TPR region: PA0317 (Hypothetical protein); PA0364 (Probable oxidoreductase); PA0365 (Hypothetical protein); calB (Probable aldehyde dehydrogenase); PA0367 (Probable transcriptional regulator); PA0841 (Hypothetical protein); PA1383 (Hypothetical protein); PA1579 (Hypothetical protein); PA1759 (Probable transcriptional regulator); PA1760 (Probable transcriptional regulator); PA1761 (Hypothetical protein); PA1762 (Hypothetical protein); PA1763 (Hypothetical protein); PA1764 (Hypothetical protein); PA1765 (Hypothetical protein); estX (EstX); PA2636 (Hypothetical protein); lipA (Lactonizing lipase precursor); lipH (Lipase modulator protein); PA2949 (Probable lipase); PA4008 (Probable hydrolase); PA4009 (Hypothetical protein); nrdR (NrdR); PA4058 (Hypothetical protein); PA4059 (Hypothetical protein); PA4060 (Hypothetical protein); PA4349 (Hypothetical protein); lipC (Lipase LipC); estA (Esterase EstA); PA5347 (Hypothetical protein)
Mixed, incl. Alpha/beta hydrolase fold-1, and MalT-like TPR region: PA0364 (Probable oxidoreductase); PA0365 (Hypothetical protein); calB (Probable aldehyde dehydrogenase); PA0367 (Probable transcriptional regulator); PA0841 (Hypothetical protein); PA1579 (Hypothetical protein); PA1759 (Probable transcriptional regulator); PA1760 (Probable transcriptional regulator); PA1761 (Hypothetical protein); PA1762 (Hypothetical protein); PA1763 (Hypothetical protein); PA1764 (Hypothetical protein); PA1765 (Hypothetical protein); estX (EstX); PA2636 (Hypothetical protein); lipA (Lactonizing lipase precursor); lipH (Lipase modulator protein); PA2949 (Probable lipase); PA4008 (Probable hydrolase); PA4009 (Hypothetical protein); PA4349 (Hypothetical protein); lipC (Lipase LipC); estA (Esterase EstA); PA5347 (Hypothetical protein)
Mixed, incl. Alpha/beta hydrolase fold-1, and GDSL lipase/esterase: PA0364 (Probable oxidoreductase); PA0365 (Hypothetical protein); calB (Probable aldehyde dehydrogenase); PA0367 (Probable transcriptional regulator); PA1579 (Hypothetical protein); estX (EstX); PA2636 (Hypothetical protein); lipA (Lactonizing lipase precursor); lipH (Lipase modulator protein); PA2949 (Probable lipase); PA4008 (Probable hydrolase); PA4009 (Hypothetical protein); PA4349 (Hypothetical protein); lipC (Lipase LipC); estA (Esterase EstA); PA5347 (Hypothetical protein)
Lipid degradation, and GDSL lipase/esterase: lipA (Lactonizing lipase precursor); lipH (Lipase modulator protein); PA2949 (Probable lipase); lipC (Lipase LipC); estA (Esterase EstA)
Mixed, incl. Bacterial transcriptional repressor, and GMC oxidoreductase: PA0364 (Probable oxidoreductase); PA0365 (Hypothetical protein); calB (Probable aldehyde dehydrogenase); PA0367 (Probable transcriptional regulator); PA1579 (Hypothetical protein); estX (EstX); PA4349 (Hypothetical protein); PA5347 (Hypothetical protein)
Mixed, incl. Protein of unknown function DUF6160, and Outer membrane protein transport protein (OMPP1/FadL/TodX): PA1761 (Hypothetical protein); PA1762 (Hypothetical protein); PA1763 (Hypothetical protein); PA1764 (Hypothetical protein); PA1765 (Hypothetical protein)
Mixed, incl. ATP-cone domain, and Type 3 secretion system pilotin: PA0317 (Hypothetical protein); PA1383 (Hypothetical protein); nrdR (NrdR); PA4058 (Hypothetical protein); PA4059 (Hypothetical protein); PA4060 (Hypothetical protein)
Mixed, incl. Cytolysis, and SnoaL-like domain: PA0160 (Hypothetical protein); PA0161 (Hypothetical protein); opdC (Histidine porin OpdC); PA1817 (Hypothetical protein); PA4833 (Conserved hypothetical protein)
Mostly uncharacterized, incl. Protein of unknown function DUF58, and AAA domain (dynein-related subfamily): PA0578 (Conserved hypothetical protein); cmoB (Conserved hypothetical protein); cmoA (Conserved hypothetical protein); PA0776 (Hypothetical protein); PA0858 (Conserved hypothetical protein); PA0859 (Hypothetical protein); PA0860 (Probable ATP-binding/permease fusion ABC transporter); PA1116 (Hypothetical protein); PA2544 (Hypothetical protein); PA2871 (Hypothetical protein); PA2872 (Hypothetical protein); tgpA (Hypothetical protein); PA2874 (Hypothetical protein); PA2875 (Conserved hypothetical protein); PA2877 (Probable transcriptional regulator); PA2878 (Hypothetical protein); PA3070 (Conserved hypothetical protein); PA3071 (Hypothetical protein); PA3072 (Hypothetical protein); PA3073 (Hypothetical protein); PA3074 (Hypothetical protein); PA3075 (Hypothetical protein); PA4531 (Hypothetical protein); PA4532 (Hypothetical protein); PA4533 (Hypothetical protein); PA4534 (Hypothetical protein); PA4535 (Hypothetical protein); PA4536 (Hypothetical protein); PA4537 (Hypothetical protein); ndh (NADH dehydrogenase)
Mostly uncharacterized, incl. Protein of unknown function DUF58, and AAA domain (dynein-related subfamily): PA0578 (Conserved hypothetical protein); cmoB (Conserved hypothetical protein); cmoA (Conserved hypothetical protein); PA0776 (Hypothetical protein); PA0858 (Conserved hypothetical protein); PA0859 (Hypothetical protein); PA0860 (Probable ATP-binding/permease fusion ABC transporter); PA1116 (Hypothetical protein); PA2544 (Hypothetical protein); PA2871 (Hypothetical protein); PA2872 (Hypothetical protein); tgpA (Hypothetical protein); PA2874 (Hypothetical protein); PA2875 (Conserved hypothetical protein); PA2877 (Probable transcriptional regulator); PA2878 (Hypothetical protein); PA3070 (Conserved hypothetical protein); PA3071 (Hypothetical protein); PA3072 (Hypothetical protein); PA3073 (Hypothetical protein); PA3074 (Hypothetical protein); PA3075 (Hypothetical protein)
Mixed, incl. Von Willebrand factor, type A, and tRNA wobble uridine modification: PA0578 (Conserved hypothetical protein); cmoB (Conserved hypothetical protein); cmoA (Conserved hypothetical protein); PA0776 (Hypothetical protein); PA0858 (Conserved hypothetical protein); PA0859 (Hypothetical protein); PA0860 (Probable ATP-binding/permease fusion ABC transporter); PA1116 (Hypothetical protein); PA3070 (Conserved hypothetical protein); PA3071 (Hypothetical protein); PA3072 (Hypothetical protein); PA3073 (Hypothetical protein); PA3074 (Hypothetical protein); PA3075 (Hypothetical protein)
Von Willebrand factor, type A, and Protein of unknown function DUF58: PA3071 (Hypothetical protein); PA3072 (Hypothetical protein); PA3073 (Hypothetical protein); PA3074 (Hypothetical protein); PA3075 (Hypothetical protein)
Mixed, incl. Aspartyl/glutamyl-tRNA amidotransferase subunit B-like, and DSBA-like thioredoxin domain: PA0578 (Conserved hypothetical protein); PA0858 (Conserved hypothetical protein); PA0859 (Hypothetical protein); PA0860 (Probable ATP-binding/permease fusion ABC transporter); PA1116 (Hypothetical protein)
Mixed, incl. Acyl-CoA thioesterase, and Protein of unknown function DUF58: PA2544 (Hypothetical protein); PA2871 (Hypothetical protein); PA2872 (Hypothetical protein); tgpA (Hypothetical protein); PA2874 (Hypothetical protein); PA2875 (Conserved hypothetical protein)
Mixed, incl. NADH oxidation, and MOSC domain: PA4531 (Hypothetical protein); PA4532 (Hypothetical protein); PA4533 (Hypothetical protein); PA4534 (Hypothetical protein); PA4535 (Hypothetical protein); PA4536 (Hypothetical protein); PA4537 (Hypothetical protein); ndh (NADH dehydrogenase)
Mixed, incl. Protein of unknown function DUF2790: PA2027 (Hypothetical protein); PA3411 (Hypothetical protein); PA3412 (Hypothetical protein); PA3413 (Conserved hypothetical protein); PA3414 (Hypothetical protein)
Mostly uncharacterized, incl. Multiheme cytochrome superfamily, and NADP binding: PA0484 (Conserved hypothetical protein); PA0586 (Conserved hypothetical protein); PA0587 (Conserved hypothetical protein); PA0588 (Conserved hypothetical protein); PA0656 (Probable HIT family protein); PA0743 (Probable 3-hydroxyisobutyrate dehydrogenase); PA1041 (Probable outer membrane protein precursor); PA1065 (Conserved hypothetical protein); PA1117 (Hypothetical protein); PA1118 (Hypothetical protein); napC (Cytochrome c-type protein NapC); napB (Cytochrome c-type protein NapB precursor); napA (Periplasmic nitrate reductase protein NapA); napD (NapD protein of periplasmic nitrate reductase); napF (Ferredoxin protein NapF); napE (Periplasmic nitrate reductase protein NapE); PA1728 (Hypothetical protein); PA1729 (Conserved hypothetical protein); PA1745 (Hypothetical protein); PA1857 (Conserved hypothetical protein); str (Streptomycin 3''-phosphotransferase); PA1859 (Probable transcriptional regulator); PA1860 (Hypothetical protein); PA1942 (Hypothetical protein); PA1943 (Hypothetical protein); PA1944 (Hypothetical protein); PA1945 (Probable transcriptional regulator); PA2504 (Hypothetical protein); PA2571 (Probable two-component sensor); PA2572 (Probable two-component response regulator); PA2573 (Probable chemotaxis transducer); cspD (Cold-shock protein CspD); PA2745 (Probable hydrolase); PA2746 (Hypothetical protein); PA2935 (Hypothetical protein); PA2936 (Hypothetical protein); PA2937 (Hypothetical protein); PA3451 (Hypothetical protein); PA3615 (Hypothetical protein); PA3688 (Hypothetical protein); PA3723 (Probable FMN oxidoreductase); PA3846 (Hypothetical protein); PA3847 (Conserved hypothetical protein); PA3848 (Hypothetical protein); PA3919 (Conserved hypothetical protein); PA3985 (Conserved hypothetical protein); PA3986 (Hypothetical protein); PA4607 (Hypothetical protein); PA4925 (Conserved hypothetical protein); PA5191 (Hypothetical protein); corA (Magnesium/cobalt transport protein); PA5269 (Hypothetical protein); PA5271 (Hypothetical protein); PA5329 (Conserved hypothetical protein); PA5359 (Hypothetical protein); PA5408 (Hypothetical protein); PA5409 (Hypothetical protein)
